Transport, extracellular in Lachnoanaerobaculum saburreum F0468 (part 1 of 2)
Subsystem of AGORA2 Lachnoanaerobaculum saburreum F0468, a genome-scale metabolic model of Lachnoanaerobaculum saburreum F0468, version 2.01. It holds 139 reactions and 114 genes.
Reactions are grouped by the subsystem they have in other AGORA2 strains.

1. Acetaldehyde Reversible Transport (ACALDt)
   Acetaldehyde [extracellular] <-> Acetaldehyde [cytoplasm]

2. N-Acetyl-D-glucosamine transport via PEP:Pyr PTS (ACGApts), EC 2.7.1.69
   N-acetyl-D-glucosamine [extracellular] + Phosphoenolpyruvate [cytoplasm] -> N-acetyl-D-glucosamine 6-phosphate(2-) [cytoplasm] + Pyruvate [cytoplasm]
   Genes: HMPREF9970_RS05735 and unknown genes

3. acetate transporter (ACtr)
   Acetate [extracellular] <-> Acetate [cytoplasm]

4. Adenosylcobalamin transport via ABC system (ADOCBLabc)
   Adenosylcobalamin [extracellular] + ATP [cytoplasm] + H2O [cytoplasm] -> Adenosylcobalamin [cytoplasm] + ADP [cytoplasm] + H+ [cytoplasm] + phosphate [cytoplasm]
   Genes: (HMPREF9970_RS06295 or HMPREF9970_RS04575) and HMPREF9970_RS06300 and HMPREF9970_RS06305

5. L-alanyl-L-aspartate transport via ABC system (ALAASPabc)
   L-alanyl-L-aspartate [extracellular] + ATP [cytoplasm] + H2O [cytoplasm] -> ADP [cytoplasm] + L-alanyl-L-aspartate [cytoplasm] + H+ [cytoplasm] + phosphate [cytoplasm]
   Genes: HMPREF9970_RS01225 or HMPREF9970_RS12195 or HMPREF9970_RS03745 or HMPREF9970_RS12205 or HMPREF9970_RS01215 or HMPREF9970_RS12200 or HMPREF9970_RS01220 or HMPREF9970_RS03740 or HMPREF9970_RS01230 or HMPREF9970_RS12215 or HMPREF9970_RS03725 or HMPREF9970_RS01235

6. L-alanyl-L-glutamine transport via ABC system (ALAGLNabc)
   L-alanyl-L-glutamine [extracellular] + ATP [cytoplasm] + H2O [cytoplasm] -> ADP [cytoplasm] + L-alanyl-L-glutamine [cytoplasm] + H+ [cytoplasm] + phosphate [cytoplasm]
   Genes: HMPREF9970_RS01225 or HMPREF9970_RS12195 or HMPREF9970_RS03745 or HMPREF9970_RS01215 or HMPREF9970_RS12205 or HMPREF9970_RS03740 or HMPREF9970_RS12200 or HMPREF9970_RS01220 or HMPREF9970_RS01230 or HMPREF9970_RS12215 or HMPREF9970_RS03725 or HMPREF9970_RS01235

7. L-alanyl-L-glutamate transport via ABC system (ALAGLUabc)
   L-alanyl-L-glutamate [extracellular] + ATP [cytoplasm] + H2O [cytoplasm] -> ADP [cytoplasm] + L-alanyl-L-glutamate [cytoplasm] + H+ [cytoplasm] + phosphate [cytoplasm]
   Genes: HMPREF9970_RS12195 or HMPREF9970_RS01225 or HMPREF9970_RS03745 or HMPREF9970_RS01215 or HMPREF9970_RS12205 or HMPREF9970_RS03740 or HMPREF9970_RS01220 or HMPREF9970_RS12200 or HMPREF9970_RS01230 or HMPREF9970_RS01235 or HMPREF9970_RS03725 or HMPREF9970_RS12215

8. L-alanylglycine transport via ABC system (ALAGLYabc)
   L-alanylglycine [extracellular] + ATP [cytoplasm] + H2O [cytoplasm] -> ADP [cytoplasm] + L-alanylglycine [cytoplasm] + H+ [cytoplasm] + phosphate [cytoplasm]
   Genes: HMPREF9970_RS01225 or HMPREF9970_RS12195 or HMPREF9970_RS03745 or HMPREF9970_RS12205 or HMPREF9970_RS01215 or HMPREF9970_RS03740 or HMPREF9970_RS01220 or HMPREF9970_RS12200 or HMPREF9970_RS01230 or HMPREF9970_RS12215 or HMPREF9970_RS03725 or HMPREF9970_RS01235

9. L-alanyl-L-histidine transport via ABC system (ALAHISabc)
   L-alanyl-L-histidine [extracellular] + ATP [cytoplasm] + H2O [cytoplasm] -> ADP [cytoplasm] + L-alanyl-L-histidine [cytoplasm] + H+ [cytoplasm] + phosphate [cytoplasm]
   Genes: HMPREF9970_RS03745 or HMPREF9970_RS01225 or HMPREF9970_RS12195 or HMPREF9970_RS12205 or HMPREF9970_RS01215 or HMPREF9970_RS01220 or HMPREF9970_RS12200 or HMPREF9970_RS03740 or HMPREF9970_RS03725 or HMPREF9970_RS01235 or HMPREF9970_RS12215 or HMPREF9970_RS01230

10. L-alanyl-L-leucine transport via ABC system (ALALEUabc)
   L-alanyl-L-leucine [extracellular] + ATP [cytoplasm] + H2O [cytoplasm] -> ADP [cytoplasm] + L-alanyl-L-leucine [cytoplasm] + H+ [cytoplasm] + phosphate [cytoplasm]
   Genes: HMPREF9970_RS01225 or HMPREF9970_RS12195 or HMPREF9970_RS03745 or HMPREF9970_RS01215 or HMPREF9970_RS12205 or HMPREF9970_RS12200 or HMPREF9970_RS01220 or HMPREF9970_RS03740 or HMPREF9970_RS12215 or HMPREF9970_RS01235 or HMPREF9970_RS03725 or HMPREF9970_RS01230

11. L-alanyl-L-threonine transport via ABC system (ALATHRabc)
   L-alanyl-L-threonine [extracellular] + ATP [cytoplasm] + H2O [cytoplasm] -> ADP [cytoplasm] + L-alanyl-L-threonine [cytoplasm] + H+ [cytoplasm] + phosphate [cytoplasm]
   Genes: HMPREF9970_RS01225 or HMPREF9970_RS12195 or HMPREF9970_RS03745 or HMPREF9970_RS12205 or HMPREF9970_RS01215 or HMPREF9970_RS01220 or HMPREF9970_RS12200 or HMPREF9970_RS03740 or HMPREF9970_RS03725 or HMPREF9970_RS01235 or HMPREF9970_RS12215 or HMPREF9970_RS01230

12. L-Alanine Reversible Transport via Proton Symport (ALAt2r)
   L-alanine [extracellular] + H+ [extracellular] <-> L-alanine [cytoplasm] + H+ [cytoplasm]

13. arbutin transport via PEP:Pyr PTS (ARBTpts)
   Arbutin [extracellular] + Phosphoenolpyruvate [cytoplasm] -> Arbutin 6-phosphate [cytoplasm] + Pyruvate [cytoplasm]
   Genes: unknown genes and HMPREF9970_RS05735

14. L-arabinose transport via ABC system (ARBabc), EC 3.6.3.17
   L-arabinose [extracellular] + ATP [cytoplasm] + H2O [cytoplasm] -> ADP [cytoplasm] + L-arabinose [cytoplasm] + H+ [cytoplasm] + phosphate [cytoplasm]
   Genes: (HMPREF9970_RS13790 and (HMPREF9970_RS01135 or HMPREF9970_RS05705) and HMPREF9970_RS05700) or HMPREF9970_RS01120

15. arsenobetaine transport in via proton symport (ARSENBt2)
   Arsenobetaine [extracellular] + H+ [extracellular] <-> Arsenobetaine [cytoplasm] + H+ [cytoplasm]
   Genes: HMPREF9970_RS13480

16. Transport of (R)-3-hydroxybutanoate [extraorganism-cytosol](passive) (BHBtp)
   (R)-3-hydroxybutyrate [extracellular] <-> (R)-3-hydroxybutyrate [cytoplasm]
   Genes: HMPREF9970_RS03055

17. Biotin transport via ABC system (BTNabc)
   ATP [cytoplasm] + Biotin [extracellular] + H2O [cytoplasm] -> ADP [cytoplasm] + Biotin [cytoplasm] + H+ [cytoplasm] + phosphate [cytoplasm]
   Genes: HMPREF9970_RS06810

18. butanesulfonate transport via ABC system (BUTSO3abc)
   ATP [cytoplasm] + butanesulfonate [extracellular] + H2O [cytoplasm] -> ADP [cytoplasm] + butanesulfonate [cytoplasm] + H+ [cytoplasm] + phosphate [cytoplasm]
   Genes: unknown gene and HMPREF9970_RS11920 and unknown gene

19. Butyrate Transport via Proton Symport, Reversible (BUTt2r)
   Butyrate [extracellular] + H+ [extracellular] <-> Butyrate [cytoplasm] + H+ [cytoplasm]

20. Calcium transport via proton antiport, irreversible (CAt4i)
   calcium(2+) [extracellular] + H+ [cytoplasm] -> calcium(2+) [cytoplasm] + H+ [extracellular]

21. Cob(1)alamin transport via ABC system (CBL1abc), EC 3.6.3.33
   ATP [cytoplasm] + Cob(I)alamin [extracellular] + H2O [cytoplasm] -> ADP [cytoplasm] + Cob(I)alamin [cytoplasm] + H+ [cytoplasm] + phosphate [cytoplasm]
   Genes: unknown gene and HMPREF9970_RS06305 and HMPREF9970_RS06300 and (HMPREF9970_RS04575 or HMPREF9970_RS06295)

22. Cob(II)alamin transport via ABC system (CBL2abc)
   ATP [cytoplasm] + Cob(II)alamin [extracellular] + H2O [cytoplasm] -> ADP [cytoplasm] + Cob(II)alamin [cytoplasm] + H+ [cytoplasm] + phosphate [cytoplasm]
   Genes: HMPREF9970_RS06305 and HMPREF9970_RS06300 and (HMPREF9970_RS04575 or HMPREF9970_RS06295)

23. cadmium transport out via ABC system (CD2abc1), EC 3.6.3.3, 3.6.3.46
   ATP [cytoplasm] + Cadmium [cytoplasm] + H2O [cytoplasm] -> ADP [cytoplasm] + Cadmium [extracellular] + H+ [cytoplasm] + phosphate [cytoplasm]
   Genes: HMPREF9970_RS04315 or HMPREF9970_RS07835 or HMPREF9970_RS15250 or HMPREF9970_RS11790 or HMPREF9970_RS14400

24. cellobiose transport via PEPPyr PTS (CELBpts)
   cellobiose [extracellular] + Phosphoenolpyruvate [cytoplasm] -> 6-Phospho-beta-D-glucosyl-(1,4)-D-glucose [cytoplasm] + Pyruvate [cytoplasm]
   Genes: HMPREF9970_RS08340 and HMPREF9970_RS08365

25. L-cysteinylglycine transport via ABC system (CGLYabc)
   ATP [cytoplasm] + L-cysteinylglycine [extracellular] + H2O [cytoplasm] -> ADP [cytoplasm] + L-cysteinylglycine [cytoplasm] + H+ [cytoplasm] + phosphate [cytoplasm]
   Genes: HMPREF9970_RS03745 or HMPREF9970_RS01225 or HMPREF9970_RS12195 or HMPREF9970_RS01215 or HMPREF9970_RS12205 or HMPREF9970_RS01220 or HMPREF9970_RS12200 or HMPREF9970_RS03740 or HMPREF9970_RS12215 or HMPREF9970_RS01235 or HMPREF9970_RS03725 or HMPREF9970_RS01230

26. CO2 Transporter via Diffusion (CO2t)
   CO2 [extracellular] <-> CO2 [cytoplasm]

27. cobalt transport in/out via permease (no H+) (COBALTt5)
   Co2+ [cytoplasm] <-> Co2+ [extracellular]
   Genes: HMPREF9970_RS12785

28. chromate transport out via proton antiport (CRO4t3)
   chromate [cytoplasm] + H+ [extracellular] <-> chromate [extracellular] + H+ [cytoplasm]
   Genes: HMPREF9970_RS13290

29. M-diaminopimelic acid ABC transport (DAPabc)
   meso-2,6-Diaminoheptanedioate [extracellular] + ATP [cytoplasm] + H2O [cytoplasm] -> meso-2,6-Diaminoheptanedioate [cytoplasm] + ADP [cytoplasm] + H+ [cytoplasm] + phosphate [cytoplasm]

30. 2-dehydro-3-deoxy-D-gluconate transport via proton symport, reversible (DDGLCNt2r)
   2-Dehydro-3-deoxy-D-gluconate [extracellular] + H+ [extracellular] <-> 2-Dehydro-3-deoxy-D-gluconate [cytoplasm] + H+ [cytoplasm]
   Genes: HMPREF9970_RS10060

31. Dextrin uptake via ABC transporter (DEXTRINabc)
   ATP [cytoplasm] + Dextrin [extracellular] + H2O [cytoplasm] -> ADP [cytoplasm] + Dextrin [cytoplasm] + H+ [cytoplasm] + phosphate [cytoplasm]

32. Deoxyribose transport via ABC system (DRIBabc)
   ATP [cytoplasm] + 2-deoxy-D-ribose [extracellular] + H2O [cytoplasm] -> ADP [cytoplasm] + 2-deoxy-D-ribose [cytoplasm] + H+ [cytoplasm] + phosphate [cytoplasm]
   Genes: (HMPREF9970_RS12805 or HMPREF9970_RS07055 or HMPREF9970_RS10015 or HMPREF9970_RS00775 or HMPREF9970_RS09550 or HMPREF9970_RS04495) and HMPREF9970_RS12800 and (HMPREF9970_RS03485 or HMPREF9970_RS04490 or HMPREF9970_RS09555 or HMPREF9970_RS10010 or HMPREF9970_RS12810 or HMPREF9970_RS07045) and unknown gene

33. ethanesulfonate transport via ABC system (ETHSO3abc)
   ATP [cytoplasm] + ethanesulfonate [extracellular] + H2O [cytoplasm] -> ADP [cytoplasm] + ethanesulfonate [cytoplasm] + H+ [cytoplasm] + phosphate [cytoplasm]
   Genes: unknown gene and HMPREF9970_RS11920 and unknown gene

34. ethanol reversible transport via proton symport (ETOHt2r)
   Ethanol [extracellular] + H+ [extracellular] <-> Ethanol [cytoplasm] + H+ [cytoplasm]

35. iron (II) transport via ABC system (FE2abc)
   ATP [cytoplasm] + Fe2+ [extracellular] + H2O [cytoplasm] -> ADP [cytoplasm] + Fe2+ [cytoplasm] + H+ [cytoplasm] + phosphate [cytoplasm]
   Genes: HMPREF9970_RS14380

36. iron (III) transport via ABC system (FE3abc), EC 3.6.3.30
   ATP [cytoplasm] + Fe3+ [extracellular] + H2O [cytoplasm] -> ADP [cytoplasm] + Fe3+ [cytoplasm] + H+ [cytoplasm] + phosphate [cytoplasm]

37. Folate Transport via Proton Symport (FOLt)
   Folate [extracellular] + H+ [extracellular] <-> Folate [cytoplasm] + H+ [cytoplasm]

38. formate transport in via proton symport (FORt2r)
   Formate [extracellular] + H+ [extracellular] <-> Formate [cytoplasm] + H+ [cytoplasm]
   Genes: HMPREF9970_RS02435

39. D-fructose transport via PEP:Pyr PTS (FRUpts)
   D-Fructose [extracellular] + Phosphoenolpyruvate [cytoplasm] -> D-Fructose 1-phosphate [cytoplasm] + Pyruvate [cytoplasm]
   Genes: HMPREF9970_RS05735 and unknown genes

40. fumarate reversible transport via symport (FUMt2r)
   Fumarate [extracellular] + H+ [extracellular] <-> Fumarate [cytoplasm] + H+ [cytoplasm]
   Genes: HMPREF9970_RS06425 or HMPREF9970_RS05570 or HMPREF9970_RS09895

41. Galactitol transport via PEP:Pyr PTS (GALTpts)
   galactitol [extracellular] + Phosphoenolpyruvate [cytoplasm] -> Galactitol 1-phosphate [cytoplasm] + Pyruvate [cytoplasm]
   Genes: unknown gene and HMPREF9970_RS05735 and unknown genes

42. D-galactose transport via ABC system (GALabc), EC 3.6.3.17
   ATP [cytoplasm] + D-Galactose [extracellular] + H2O [cytoplasm] -> ADP [cytoplasm] + D-Galactose [cytoplasm] + H+ [cytoplasm] + phosphate [cytoplasm]
   Genes: HMPREF9970_RS07870 and unknown genes

43. D-glucosamine transport via PEP:Pyr PTS (GAMpts)
   D-Glucosamine [extracellular] + Phosphoenolpyruvate [cytoplasm] -> D-Glucosamine 6-phosphate [cytoplasm] + Pyruvate [cytoplasm]
   Genes: HMPREF9970_RS05735 and unknown gene

44. D-glucose transport via ABC system (GLCabc), EC 3.6.3.17
   ATP [cytoplasm] + D-glucose [extracellular] + H2O [cytoplasm] -> ADP [cytoplasm] + D-glucose [cytoplasm] + H+ [cytoplasm] + phosphate [cytoplasm]
   Genes: (HMPREF9970_RS05700 and (HMPREF9970_RS01135 or HMPREF9970_RS05705) and HMPREF9970_RS13790) or HMPREF9970_RS01120

45. D-glucose transport via PEP:Pyr PTS (GLCpts)
   D-glucose [extracellular] + Phosphoenolpyruvate [cytoplasm] -> D-Glucose 6-phosphate [cytoplasm] + Pyruvate [cytoplasm]
   Genes: unknown genes and HMPREF9970_RS05735

46. L-glutamine transport via ABC system (GLNabc), EC 3.6.3.21
   ATP [cytoplasm] + L-glutamine [extracellular] + H2O [cytoplasm] -> ADP [cytoplasm] + L-glutamine [cytoplasm] + H+ [cytoplasm] + phosphate [cytoplasm]
   Genes: unknown gene and HMPREF9970_RS09455 and HMPREF9970_RS09825

47. L-glutamate transport via proton symport, reversible (GLUt2r)
   L-glutamate [extracellular] + H+ [extracellular] <-> L-glutamate [cytoplasm] + H+ [cytoplasm]
   Genes: HMPREF9970_RS11725

48. Glycyl-L-asparagine transport via ABC system (GLYASNabc)
   ATP [cytoplasm] + Glycyl-L-asparagine [extracellular] + H2O [cytoplasm] -> ADP [cytoplasm] + Glycyl-L-asparagine [cytoplasm] + H+ [cytoplasm] + phosphate [cytoplasm]
   Genes: HMPREF9970_RS12195 or HMPREF9970_RS01225 or HMPREF9970_RS03745 or HMPREF9970_RS12205 or HMPREF9970_RS01215 or HMPREF9970_RS01220 or HMPREF9970_RS12200 or HMPREF9970_RS03740 or HMPREF9970_RS03725 or HMPREF9970_RS01235 or HMPREF9970_RS12215 or HMPREF9970_RS01230

49. Glycyl-L-aspartate transport via ABC system (GLYASPabc)
   ATP [cytoplasm] + Glycyl-L-aspartate [extracellular] + H2O [cytoplasm] -> ADP [cytoplasm] + Glycyl-L-aspartate [cytoplasm] + H+ [cytoplasm] + phosphate [cytoplasm]
   Genes: HMPREF9970_RS12195 or HMPREF9970_RS01225 or HMPREF9970_RS03745 or HMPREF9970_RS12205 or HMPREF9970_RS01215 or HMPREF9970_RS01220 or HMPREF9970_RS12200 or HMPREF9970_RS03740 or HMPREF9970_RS12215 or HMPREF9970_RS01235 or HMPREF9970_RS03725 or HMPREF9970_RS01230

50. Glycine betaine transport via ABC system (GLYBabc)
   ATP [cytoplasm] + glycine betaine [extracellular] + H2O [cytoplasm] -> ADP [cytoplasm] + glycine betaine [cytoplasm] + H+ [cytoplasm] + phosphate [cytoplasm]
   Genes: HMPREF9970_RS13640

51. Glycine betaine transport via proton symport, reversible (GLYBt2r)
   glycine betaine [extracellular] + H+ [extracellular] <-> glycine betaine [cytoplasm] + H+ [cytoplasm]
   Genes: HMPREF9970_RS13480

52. sn-Glycerol 3-phosphate transport via ABC system (GLYC3Pabc), EC 3.6.3.20
   ATP [cytoplasm] + Glycerol 3-phosphate [extracellular] + H2O [cytoplasm] -> ADP [cytoplasm] + Glycerol 3-phosphate [cytoplasm] + H+ [cytoplasm] + phosphate [cytoplasm]
   Genes: HMPREF9970_RS02870 or HMPREF9970_RS01685

53. Gly-Cys ABC transporter (GLYCYSabc)
   ATP [cytoplasm] + Gly-Cys [extracellular] + H2O [cytoplasm] -> ADP [cytoplasm] + Gly-Cys [cytoplasm] + H+ [cytoplasm] + phosphate [cytoplasm]
   Genes: HMPREF9970_RS03745 or HMPREF9970_RS01225 or HMPREF9970_RS12195 or HMPREF9970_RS01215 or HMPREF9970_RS12205 or HMPREF9970_RS03740 or HMPREF9970_RS12200 or HMPREF9970_RS01220 or HMPREF9970_RS01230 or HMPREF9970_RS03725 or HMPREF9970_RS01235 or HMPREF9970_RS12215

54. Glycyl-L-glutamine transport via ABC system (GLYGLNabc)
   ATP [cytoplasm] + Glycyl-L-glutamine [extracellular] + H2O [cytoplasm] -> ADP [cytoplasm] + Glycyl-L-glutamine [cytoplasm] + H+ [cytoplasm] + phosphate [cytoplasm]
   Genes: HMPREF9970_RS12195 or HMPREF9970_RS01225 or HMPREF9970_RS03745 or HMPREF9970_RS12205 or HMPREF9970_RS01215 or HMPREF9970_RS12200 or HMPREF9970_RS01220 or HMPREF9970_RS03740 or HMPREF9970_RS01230 or HMPREF9970_RS12215 or HMPREF9970_RS01235 or HMPREF9970_RS03725

55. Glycyl-L-glutamate transport via ABC system (GLYGLUabc)
   ATP [cytoplasm] + Glycyl-L-glutamate [extracellular] + H2O [cytoplasm] -> ADP [cytoplasm] + Glycyl-L-glutamate [cytoplasm] + H+ [cytoplasm] + phosphate [cytoplasm]
   Genes: HMPREF9970_RS03745 or HMPREF9970_RS01225 or HMPREF9970_RS12195 or HMPREF9970_RS01215 or HMPREF9970_RS12205 or HMPREF9970_RS12200 or HMPREF9970_RS01220 or HMPREF9970_RS03740 or HMPREF9970_RS01235 or HMPREF9970_RS03725 or HMPREF9970_RS12215 or HMPREF9970_RS01230

56. Transport of Glycylleucine by the Apical Pept1 Amino Acid Transporters (GLYLEUPEPT1tc)
   Glycylleucine [extracellular] + H+ [extracellular] -> Glycylleucine [cytoplasm] + H+ [cytoplasm]
   Genes: HMPREF9970_RS03745 or HMPREF9970_RS12195 or HMPREF9970_RS01225 or HMPREF9970_RS01215 or HMPREF9970_RS12205 or HMPREF9970_RS12200 or HMPREF9970_RS01220 or HMPREF9970_RS03740 or HMPREF9970_RS01230 or HMPREF9970_RS12215 or HMPREF9970_RS01235 or HMPREF9970_RS03725

57. Glycyl-L-methionine transport via ABC system (GLYMETabc)
   ATP [cytoplasm] + Glycyl-L-methionine [extracellular] + H2O [cytoplasm] -> ADP [cytoplasm] + Glycyl-L-methionine [cytoplasm] + H+ [cytoplasm] + phosphate [cytoplasm]
   Genes: HMPREF9970_RS03745 or HMPREF9970_RS12195 or HMPREF9970_RS01225 or HMPREF9970_RS12205 or HMPREF9970_RS01215 or HMPREF9970_RS03740 or HMPREF9970_RS12200 or HMPREF9970_RS01220 or HMPREF9970_RS03725 or HMPREF9970_RS01235 or HMPREF9970_RS12215 or HMPREF9970_RS01230

58. Glycyl-L-phenylalanine transport via ABC system (GLYPHEabc)
   ATP [cytoplasm] + Glycylphenylalanine [extracellular] + H2O [cytoplasm] -> ADP [cytoplasm] + Glycylphenylalanine [cytoplasm] + H+ [cytoplasm] + phosphate [cytoplasm]
   Genes: HMPREF9970_RS12195 or HMPREF9970_RS01225 or HMPREF9970_RS03745 or HMPREF9970_RS12205 or HMPREF9970_RS01215 or HMPREF9970_RS03740 or HMPREF9970_RS12200 or HMPREF9970_RS01220 or HMPREF9970_RS03725 or HMPREF9970_RS01235 or HMPREF9970_RS12215 or HMPREF9970_RS01230

59. Glycyl-L-proline transport via ABC system (GLYPROabc)
   ATP [cytoplasm] + Glycylproline [extracellular] + H2O [cytoplasm] -> ADP [cytoplasm] + Glycylproline [cytoplasm] + H+ [cytoplasm] + phosphate [cytoplasm]
   Genes: HMPREF9970_RS03745 or HMPREF9970_RS01225 or HMPREF9970_RS12195 or HMPREF9970_RS12205 or HMPREF9970_RS01215 or HMPREF9970_RS03740 or HMPREF9970_RS12200 or HMPREF9970_RS01220 or HMPREF9970_RS01230 or HMPREF9970_RS12215 or HMPREF9970_RS01235 or HMPREF9970_RS03725

60. Glycyl-L-tyrosine transport via ABC system (GLYTYRabc)
   ATP [cytoplasm] + Glycyl-L-tyrosine [extracellular] + H2O [cytoplasm] -> ADP [cytoplasm] + Glycyl-L-tyrosine [cytoplasm] + H+ [cytoplasm] + phosphate [cytoplasm]
   Genes: HMPREF9970_RS01225 or HMPREF9970_RS12195 or HMPREF9970_RS03745 or HMPREF9970_RS12205 or HMPREF9970_RS01215 or HMPREF9970_RS03740 or HMPREF9970_RS01220 or HMPREF9970_RS12200 or HMPREF9970_RS03725 or HMPREF9970_RS01235 or HMPREF9970_RS12215 or HMPREF9970_RS01230

61. H2O Transport via Diffusion (H2Ot)
   H2O [extracellular] <-> H2O [cytoplasm]

62. h2s transport (diffusion) (H2St)
   Hydrogen sulfide [extracellular] <-> Hydrogen sulfide [cytoplasm]

63. Heme transport via ABC system (HEMEti), EC 3.6.3.41
   ATP [cytoplasm] + H2O [cytoplasm] + Protoheme [extracellular] -> ADP [cytoplasm] + H+ [cytoplasm] + Protoheme [cytoplasm] + phosphate [cytoplasm]